Organism: Jejuia pallidilutea. Proteins placed by automatic annotation (unreviewed entries).

Sub-pathway: L-serine from 3-phospho-D-glycerate
Step 2 of 3: phosphoserine transaminase (EC 2.6.1.52). Genes: serC (JCM19538_3338, A0A090WMI8)
  O-phospho-L-serine + 2-oxoglutarate = 3-phosphooxypyruvate + L-glutamate [RHEA:14329]
  4-(phosphooxy)-L-threonine + 2-oxoglutarate = (R)-3-hydroxy-2-oxo-4-phosphooxybutanoate + L-glutamate [RHEA:16573]

Pathway: L-serine biosynthesis (amino-acid biosynthesis) in Jejuia pallidilutea.
